Pathway: Nitrogen metabolism - Hahella sp. KA22
KEGG pathway hahe00910
Organism: Hahella sp. KA22 (Prokaryotes > Bacteria > other Gammaproteobacteria > Hahella)
Derived from the reference map by orthology, which does not show that the pathway is active here.
Class: Metabolism > Energy metabolism

The biological process of the nitrogen cycle is a complex interplay among many microorganisms catalyzing different reactions, where nitrogen is found in various oxidation states ranging from +5 in nitrate to -3 in ammonia. The core nitrogen cycle involves four reduction pathways and two oxidation pathways. Nitrogen fixation is the process of reducing atmospheric molecular nitrogen to ammonia, a biologically useful reduced form incorporated into amino acids and other vital compounds. The ability of fixing atmospheric nitrogen by the nitrogenase enzyme complex is present in restricted prokaryotes (diazotrophs). The other reduction pathways are assimilatory nitrate reduction and dissimilatory nitrate reduction both for conversion to ammonia, and denitrification. Denitrification is a respiration in which nitrate or nitrite is reduced as a terminal electron acceptor under low oxygen or anoxic conditions, producing gaseous nitrogen compounds (N2, NO and N2O) to the atmosphere. The two oxidation pathways are nitrification and anaerobic ammonium oxidation (anammox). Nitrification is the oxidation of ammonia (NH3) with oxygen into nitrite followed by the oxidation of nitrite into nitrate. The first step is performed by ammonia-oxidizing microorganisms (e.g., Nitrosomonas and Nitrosococcus) and the second step by nitrite-oxidizing microorganisms (e.g., Nitrobacter). Anammox is a biochemical process of oxidizing ammonium (NH4+) into dinitrogen gas (N2) using nitrite as an electron acceptor. It occurs in the anammoxosome, a membrane bound compartment inside the cytoplasm, of anammox bacteria (e.g., Planctomycetes).

Assimilatory nitrate reduction, nitrate => ammonia (module M00531, complete in this genome)
1) Nitrate <=> Nitrite. Nitrite + Acceptor + H2O <=> Nitrate + Reduced acceptor (R00798, EC 1.7.99.-). Catalysed by nitrate reductase / nitrite oxidoreductase, alpha subunit: ENC22_11980; nitrate reductase / nitrite oxidoreductase, beta subunit: narH (ENC22_11985); assimilatory nitrate reductase catalytic subunit: ENC22_04855; nitrate reductase gamma subunit: narI (ENC22_11995).
2) Nitrite => Ammonia. Ammonia + 3 NAD+ + 2 H2O <=> Nitrite + 3 NADH + 3 H+ (R00787, EC 1.7.1.4). Catalysed by nitrite reductase [NAD(P)H] small subunit: nirD (ENC22_04860); nitrite reductase [NAD(P)H] large subunit: ENC22_04865. Alternatively: Ammonia + 3 NADP+ + 2 H2O <=> Nitrite + 3 NADPH + 3 H+ (R00789, EC 1.7.1.4). Catalysed by nitrite reductase [NAD(P)H] small subunit: nirD; nitrite reductase [NAD(P)H] large subunit: ENC22_04865.

Denitrification, nitrate => nitrogen (module M00529, partly present)
1) Nitrate <=> Nitrite. Reaction R00798 (ENC22_11980, narH, ENC22_04855, narI), as in step 1 of module M00531.
2) Nitrite => Nitric oxide. Nitric oxide + H2O + Ferricytochrome c <=> Nitrite + Ferrocytochrome c + H+ (R00783, EC 1.7.2.1). Catalysed by nitrite reductase (NO-forming) / hydroxylamine reductase: ENC22_19610. Alternatively: Nitric oxide + H2O + Oxidized azurin <=> Nitrite + Reduced azurin + H+ (R00785, EC 1.7.2.1). Catalysed by nitrite reductase (NO-forming) / hydroxylamine reductase: ENC22_19610.
3) Nitric oxide => Nitrous oxide. 2 Nitric oxide + 2 Ferrocytochrome c + 2 H+ <=> Nitrous oxide + 2 Ferricytochrome c + H2O (R00294, EC 1.7.2.5). Catalysed by nitric oxide reductase subunit C: ENC22_19590; nitric oxide reductase subunit B: ENC22_02870, ENC22_19585.
4) Nitrous oxide => Nitrogen. Reaction R02804. No gene is listed for this step.

Further reactions
  Nitrate => Nitrite. Nitrate + Hydroquinone <=> Nitrite + Quinone + H2O (R09497, EC 1.7.5.1). Catalysed by nitrate reductase / nitrite oxidoreductase, alpha subunit: ENC22_11980; nitrate reductase / nitrite oxidoreductase, beta subunit: narH; nitrate reductase gamma subunit: narI.
  Carbamoyl phosphate => Carbamate. ATP + Carbamate <=> ADP + Carbamoyl phosphate (R01395, EC 2.7.2.2). Catalysed by carbamate kinase: arcC (ENC22_05765).
  Ammonia => L-Glutamine. ATP + L-Glutamate + Ammonia <=> ADP + Orthophosphate + L-Glutamine (R00253, EC 6.3.1.2). Catalysed by glutamine synthetase: ENC22_27665, ENC22_02945, ENC22_04305.
  L-Glutamate <=> Ammonia. L-Glutamate + NAD+ + H2O <=> 2-Oxoglutarate + Ammonia + NADH + H+ (R00243, EC 1.4.1.2). Catalysed by glutamate dehydrogenase: ENC22_08980.
  L-Glutamate <=> Ammonia. L-Glutamate + NADP+ + H2O <=> 2-Oxoglutarate + Ammonia + NADPH + H+ (R00248, EC 1.4.1.13). Catalysed by glutamate synthase (NADPH) large chain: ENC22_25670; glutamate synthase (NADPH) small chain: ENC22_25665.
  L-Glutamine => L-Glutamate. 2 L-Glutamate + NADP+ <=> L-Glutamine + 2-Oxoglutarate + NADPH + H+ (R00114, EC 1.4.1.13). Catalysed by glutamate synthase (NADPH) large chain: ENC22_25670; glutamate synthase (NADPH) small chain: ENC22_25665.
  CO2 => HCO3-. HCO3- + H+ <=> CO2 + H2O (R10092, EC 4.2.1.1). Catalysed by carbonic anhydrase: ENC22_08380, ENC22_18795; carbonic anhydrase: ENC22_03290.
  Hydroxylamine => Ammonia. Ammonia + NAD+ + H2O <=> Hydroxylamine + NADH + H+ (R00143, EC 1.7.99.1). Catalysed by nitrite reductase (NO-forming) / hydroxylamine reductase: ENC22_19610.

Other genes on the map
  ENC22_11945: MFS transporter [K02575]
  ENC22_12030: NarK family nitrate/nitrite MFS transporter [K02575]
  ENC22_12035: NarK/NasA family nitrate transporter [K02575]
  ENC22_04870: NarK family nitrate/nitrite MFS transporter [K02575]
  ENC22_29395: nitrate ABC transporter substrate-binding protein [K15576]
  ENC22_29390: ABC transporter permease [K15577]
  ENC22_29385: ABC transporter ATP-binding protein [K15578; EC 7.3.2.4]

Compounds on the reference map, across all species
Oxygen; CO2; Ammonia; L-Glutamate; Formate; L-Glutamine; Nitrite; Carbamoyl phosphate; Hydroxylamine; Nitrate; HCO3-; Formamide; Nitric oxide; Nitrogen; Nitrile; Nitrous oxide; Cyanate; Carbamate; Hydrazine; Nitroalkane

Modules complete in this genome
  Assimilatory nitrate reduction, nitrate => ammonia (M00531)

Related pathways
  Arginine biosynthesis; Alanine, aspartate and glutamate metabolism; Cyanoamino acid metabolism; Glyoxylate and dicarboxylate metabolism; Methane metabolism; Other carbon fixation pathways
